NAD(+) biosynthesis in Brumicola pallidula DSM 14239 = ACAM 615

Class: Cofactor biosynthesis. Proteins placed by automatic annotation (unreviewed entries).

Sub-pathway: iminoaspartate from L-aspartate (oxidase route)
Step 1 of 1: L-aspartate oxidase (EC 1.4.3.16). Genes: nadB (GPAL_1178, K6YVM9)
  L-aspartate + O2 = iminosuccinate + H2O2 [RHEA:25876]

Sub-pathway: nicotinate D-ribonucleotide from nicotinate
Step 1 of 1: nicotinate phosphoribosyltransferase (EC 6.3.4.21). Genes: pncB (GPAL_0162, K6ZDK2)
  5-phospho-alpha-D-ribose 1-diphosphate + nicotinate + ATP + H2O = nicotinate beta-D-ribonucleotide + ADP + phosphate + diphosphate [RHEA:36163]

Sub-pathway: nicotinate D-ribonucleotide from quinolinate
Step 1 of 1: nicotinate-nucleotide diphosphorylase (carboxylating) (EC 2.4.2.19). Genes: nadC (GPAL_4053, K6ZKP7)
  nicotinate beta-D-ribonucleotide + CO2 + diphosphate = quinolinate + 5-phospho-alpha-D-ribose 1-diphosphate + 2 H(+) [RHEA:12733]

Sub-pathway: deamido-NAD(+) from nicotinate D-ribonucleotide
Step 1 of 1: nicotinate-nucleotide adenylyltransferase (EC 2.7.7.18). Genes: nadD (GPAL_1407, K6Y672)
  nicotinate beta-D-ribonucleotide + ATP + H(+) = deamido-NAD(+) + diphosphate [RHEA:22860]

Sub-pathway: NAD(+) from deamido-NAD(+) (L-Gln route)
Step 1 of 1: NAD(+) synthase (glutamine-hydrolyzing) (EC 6.3.5.1). Genes: nadE (GPAL_0905, K6ZWU8)
  deamido-NAD(+) + L-glutamine + ATP + H2O = L-glutamate + AMP + diphosphate + NAD(+) + H(+) [RHEA:24384]

Sub-pathway: NAD(+) from deamido-NAD(+) (ammonia route)
Step 1 of 1: NAD(+) synthase (EC 6.3.1.5). Genes: nadE (GPAL_1184, K6ZCI3)
  deamido-NAD(+) + NH4(+) + ATP = AMP + diphosphate + NAD(+) + H(+) [RHEA:21188]

Not placed at a step:
Other members. Genes: nadA (GPAL_1529, K6ZYM1)
